Metabolic network rhea_NEIG1 of Neisseria gonorrhoeae (strain ATCC 700825 / FA 1090): one group of reactions.

- glutamate racemase: D-glutamate <=> L-glutamate [generic compartment 1]. Genes: NGO1500
- ADP-glyceromanno-heptose 6-epimerase: ADP-D-glycero-beta-D-manno-heptose <=> ADP-L-glycero-beta-D-manno-heptose [generic compartment 1]. Genes: NGO0403
- alanine racemase: D-alanine <=> L-alanine [generic compartment 1]. Genes: NGO1295

Group: Isomerases: racemases and epimerases (EC 5.1)
